(R)-pantothenate biosynthesis in [Bacteroides] pectinophilus ATCC 43243

Class: Cofactor biosynthesis. Proteins placed by automatic annotation (unreviewed entries).

Sub-pathway: (R)-pantoate from 3-methyl-2-oxobutanoate
Step 2 of 2: 2-dehydropantoate 2-reductase (EC 1.1.1.169). Genes: BACPEC_00631 (B7APM5)
  (R)-pantoate + NADP(+) = 2-dehydropantoate + NADPH + H(+) [RHEA:16233]
